Organism: Cucumis melo
Source: MuskmelonCyc enzyme list, placed on PMN pathways by enzyme name (computationally predicted pathway/genome database)

Steps:
1. an sn-glycerol 3-phosphate + H2O => an alcohol + sn-glycerol 3-phosphate + H+ (EC 3.1.4.46)
   enzyme: glycerophosphoryl diester phosphodiesterase, encoded by MELO3C014925.2, MELO3C017753.2, MELO3C007806.2, MELO3C022124.2, MELO3C012270.2, MELO3C013101.2, MELO3C002100.2, MELO3C002101.2, MELO3C002033.2
2. an electron-transfer quinone + sn-glycerol 3-phosphate [in] => an electron-transfer quinol + glycerone phosphate [in] (EC 1.1.5.3; location: inner membrane (sensu Gram-negative Bacteria))
   no enzyme is linked to this step in the database

Genes (9): MELO3C014925.2, MELO3C017753.2, MELO3C007806.2, MELO3C022124.2, MELO3C012270.2, MELO3C013101.2, MELO3C002100.2, MELO3C002101.2, MELO3C002033.2

Pathway name: glycerophosphodiester degradation

Identifier: PWY-6952
Pathway class: Glycerol Degradation
Linked pathways: glycerone phosphate -> glycolysis I (from glucose 6-phosphate)
Evidence in the reference record: experimental

Summary (from the reference record of this pathway):
Escherichia coli K12 possesses two systems the salvage of glycerophosphoryl diesters, the Glp system and the Ugp system.

In the Glp system, the glpQ gene encodes a periplasmic glycerophosphoryl diester phosphodiesterase (periplasmic GDP) which hydrolyzes deacylated phospholipids to an alcohol and sn-glycerol 3-phosphate. The latter is then transported into the cell by the GlpT transporter. Periplasmic GDP is specific for the glycerophospho- moiety of the substrate, while the alcohol can be any one of several alcohols. This provides the cell with the capability of channeling a wide variety of glycerophosphodiesters into the glpQT-encoded dissimilatory system.

In the Ugp system the diesters are hydrolyzed during transport at the cytoplasmic side of the inner membrane to sn-glycerol 3-phosphate and an alcohol by a cytoplasmic GDP, an enzyme encoded by the ugpQ gene. The Ugp system is induced when the cells are starved for inorganic phospate, which is generates phosphate by the system [PMID 1851953].

In Escherichia coli sn-glycerol 3-phosphate can be further metabolized to glycerone phosphate by either of two membrane-bound enzymes, depending on the growth conditions. The presumed role of this process is the salvage of glycerol and glycerol phosphates generated by the breakdown of phospholipids and triacylglycerol. Under aerobic conditions, a homodimeric aerobic glycerol-3-P dehydrogenase (encoded by the glpD gene) is produced, which can accept either oxygen or nitrate as the electron acceptor [PMID 340460]. Under anaerobic conditions, a different glycerol-3-P dehydrogenase is preferentially expressed. This tri-heteromeric protein complex, which is encoded by the glpACB operon, channels the electrons from sn-glycerol 3-phosphate to either fumarate or nitrate [PMID 3286606].
